One subsystem of 16bestgem Nannochloropsis gaditana, a genome-scale metabolic model of Microchloropsis gaditana: 5 reactions and 15 genes.

- 5-phospho-β-D-ribosylamine + ATP + glycine => H+ + ADP + phosphate + N1-(5-phospho-β-D-ribosyl)glycinamide in the cytosol. phosphoribosylglycinamide synthetase, encoded by (Naga_100005g120) or (Naga_100001g134 and Naga_100004g33) or (Naga_100042g23) or (Naga_100004g33) or (Naga_100001g134) or (Naga_100002g115).
- an N10-formyltetrahydrofolate + N1-(5-phospho-β-D-ribosyl)glycinamide <=> H+ + a tetrahydrofolate + N2-formyl-N1-(5-phospho-β-D-ribosyl)glycinamide in the cytosol. 10-Formyltetrahydrofolate:5'-phosphoribosylglycinamide, encoded by (Naga_100001g134 and Naga_100004g33) or (Naga_100004g33) or (Naga_100001g134).
- N2-formyl-N1-(5-phospho-β-D-ribosyl)glycinamide + ATP + L-glutamine + H2O => H+ + L-glutamate + ADP + phosphate + 2-(formamido)-N1-(5-phospho-β-D-ribosyl)acetamidine in the cytosol. phosphoribosylformylglycinamidine synthase, encoded by (Naga_100003g69) or (Naga_100010g110) or (Naga_100052g21).
- ATP + 2-(formamido)-N1-(5-phospho-β-D-ribosyl)acetamidine => H+ + ADP + phosphate + 5-amino-1-(5-phospho-β-D-ribosyl)imidazole in the cytosol. phosphoribosylformylglycinamidine cyclo-ligase, encoded by (Naga_100042g23) or (Naga_100001g134 and Naga_100004g33) or (Naga_100005g120) or (Naga_100190g12 and Naga_100169g16) or (Naga_100190g12) or (Naga_100004g33) or (Naga_100001g134) or (Naga_100169g16).
- diphosphate + L-glutamate + 5-phospho-β-D-ribosylamine <=> 5-phospho-α-D-ribose 1-diphosphate + L-glutamine + H2O in the cytosol. amidophosphoribosyltransferase, encoded by (Naga_100051g4) or (Naga_100323g1) or (Naga_100017g65) or (Naga_100017g65 and Naga_100051g4) or (Naga_100147g2 and Naga_100147g1) or (Naga_100147g1).

Genes: Naga_100042g23, Naga_100001g134, Naga_100004g33, Naga_100005g120, Naga_100190g12, Naga_100169g16, Naga_100003g69, Naga_100010g110, Naga_100052g21, Naga_100002g115, Naga_100051g4, Naga_100323g1, Naga_100017g65, Naga_100147g2, Naga_100147g1

Subsystem: 5-aminoimidazole ribonucleotide biosynthesis I